One subsystem of phaeogem Chrysoparadoxa australica, a genome-scale metabolic model of Chrysoparadoxa australica: 3 reactions and 24 genes.

- β-D-fructofuranose 1-phosphate <=> glycerone phosphate + D-glyceraldehyde in the cytosol. D-Fructose 1-phosphate D-glyceraldehyde-3-phosphate-lyase, encoded by (C_australica_Contig_179_10_4) or (C_australica_Contig_226_12_1) or (C_australica_Contig_266_9_3) or (C_australica_Contig_436_9_2) or (C_australica_Contig_433_5_3) or (C_australica_Contig_415_6_1) or (C_australica_Contig_1083_1_5) or (C_australica_Contig_320_11_2) or (C_australica_Contig_14434_1_1) or (C_australica_Contig_310_4_1) or (C_australica_Contig_4204_2_1) or (C_australica_Contig_20544_1_1).
- D-glyceraldehyde 3-phosphate <=> glycerone phosphate in the cytosol. D-Glyceraldehyde-3-phosphate ketol-isomerase, encoded by (C_australica_Contig_209_7_4) or (C_australica_Contig_14_4_1) or (C_australica_Contig_71_4_4) or (C_australica_Contig_11865_1_1 and C_australica_Contig_5920_2_1) or (C_australica_Contig_209_7_4 and C_australica_Contig_408_14_2) or (C_australica_Contig_408_14_2) or (C_australica_Contig_117_10_2) or (C_australica_Contig_990_4_8 and C_australica_Contig_961_1_2) or (C_australica_Contig_11865_1_1) or (C_australica_Contig_3_31_2 and C_australica_Contig_5216_1_1).
- D-glyceraldehyde + ATP => H+ + D-glyceraldehyde 3-phosphate + ADP in the cytosol. ATP:D-glyceraldehyde 3-phosphotransferase, encoded by C_australica_Contig_569_5_11.

Subsystem: sucrose degradation V (sucrose alpha-glucosidase)